Organism: Plenodomus lingam JN3. Proteins placed by automatic annotation (unreviewed entries).

Member: 2-(3-amino-3-carboxypropyl)histidine synthase (EC 2.5.1.108). Genes: LEMA_P041710.1 (E4ZNQ1)
  L-histidyl-[translation elongation factor 2] + S-adenosyl-L-methionine = 2-[(3S)-amino-3-carboxypropyl]-L-histidyl-[translation elongation factor 2] + S-methyl-5'-thioadenosine + H(+) [RHEA:36783]
Member: diphthine methyl ester synthase (EC 2.1.1.314). Genes: LEMA_P010610.1 (E5ACS2)
  2-[(3S)-amino-3-carboxypropyl]-L-histidyl-[translation elongation factor 2] + 4 S-adenosyl-L-methionine = diphthine methyl ester-[translation elongation factor 2] + 4 S-adenosyl-L-homocysteine + 3 H(+) [RHEA:42652]
Member. Genes: LEMA_uP044060.1 (E4ZPX0)
  [3Fe-4S](1+)-[protein] + Fe(2+)-[Dph3] = [3Fe-4S](0)-[protein] + Fe(3+)-[Dph3] [RHEA:71235]
  2 [3Fe-4S](0)-[protein] + 2 Fe(2+)-[Dph3] + NADH = 2 [4Fe-4S](1+)-[protein] + 2 [Dph3] + NAD(+) + H(+) [RHEA:71239]
Other members. Genes: LEMA_P064750.1 (E4ZGC9), LEMA_P014570.1 (E5A9I6)

Pathway: peptidyl-diphthamide biosynthesis (protein modification) in Plenodomus lingam JN3.
